Chorismate biosynthesis in Halopenitus malekzadehii

Class: Metabolic intermediate biosynthesis. Proteins placed by automatic annotation (unreviewed entries).

Sub-pathway: chorismate from D-erythrose 4-phosphate and phosphoenolpyruvate
Step 4 of 7: shikimate dehydrogenase (NADP(+)) (EC 1.1.1.25). Genes: aroE (SAMN05192561_101484, A0A1H6HYC1)
  shikimate + NADP(+) = 3-dehydroshikimate + NADPH + H(+) [RHEA:17737]
Step 5 of 7: shikimate kinase (EC 2.7.1.71). Genes: aroK (SAMN05192561_101712, A0A1H6HXH7)
  shikimate + ATP = 3-phosphoshikimate + ADP + H(+) [RHEA:13121]
Step 6 of 7: 3-phosphoshikimate 1-carboxyvinyltransferase (EC 2.5.1.19). Genes: aroA (SAMN05192561_101749, A0A1H6I445)
  3-phosphoshikimate + phosphoenolpyruvate = 5-O-(1-carboxyvinyl)-3-phosphoshikimate + phosphate [RHEA:21256]
Step 7 of 7: chorismate synthase (EC 4.2.3.5). Genes: aroC (SAMN05192561_102224, A0A1H6IIF1)
  5-O-(1-carboxyvinyl)-3-phosphoshikimate = chorismate + phosphate [RHEA:21020]
